Alternate Carbon Metabolism in Bacillus psychrosaccharolyticus ATCC 23296
Subsystem of EMBL GEMs Bacillus psychrosaccharolyticus ATCC 23296, a genome-scale metabolic model of Bacillus psychrosaccharolyticus ATCC 23296. It holds 95 reactions and 89 genes.
The model file names no subsystems; reactions are grouped by the subsystem or pathway that their identifiers have in BiGG, VMH, KEGG or MetaCyc, so a group may be only a fragment of its pathway.

1. 2-dehydro-D-gluconate reductase (NADPH) (2DGLCNRy), EC 1.1.1.215
   H+ + NADPH + 2-Dehydro-D-gluconate → D-Gluconate + NADP+  (cytosol)
   Genes: WP_040374905.1

2. 5-dehydro-D-gluconate reductase (5DGLCNR), EC 1.1.1.69
   5-Dehydro-D-gluconate + H+ + NADPH ⇌ D-Gluconate + NADP+  (cytosol)
   Genes: WP_040372295.1 or WP_040375262.1

3. Gluconokinase (GNK), EC 2.7.1.12
   ATP + D-Gluconate → 6-Phospho-D-gluconate + ADP + H+  (cytosol)
   Genes: WP_040374635.1

4. 2hh24dd hydratase (2HH24DDH1)
   H2O + 2-Hydroxyhepta-2-4-dienedioate → 2,4-Dihydroxyhept-2-enedioate  (cytosol)
   Genes: WP_040375149.1

5. 2,4-dihydroxyhept-2-ene-1,7-dioic acid aldolase (DHEDAA), EC 4.1.2.52
   2,4-Dihydroxyhept-2-enedioate → Pyruvate + Succinic semialdehyde  (cytosol)

6. Arbutin 6-phosphate glucohydrolase (AB6PGH), EC 3.2.1.86
   Arbutin 6-phosphate + H2O → D-Glucose 6-phosphate + Hydroquinone  (cytosol)
   Genes: WP_040372683.1 or WP_040374075.1 or WP_040374080.1

7. Phosphoglucomutase (PGMT), EC 5.4.2.5
   D-Glucose 1-phosphate ⇌ D-Glucose 6-phosphate  (cytosol)
   Genes: WP_040376709.1

8. Alpha,alpha-trehalose-phosphate synthase (UDP-forming) (TRE6PS), EC 2.4.1.15
   D-Glucose 6-phosphate + UDPglucose → H+ + Alpha,alpha'-Trehalose 6-phosphate + UDP  (cytosol)

9. Trehalose-6-phosphate hydrolase (TRE6PH), EC 3.2.1.93
   H2O + Alpha,alpha'-Trehalose 6-phosphate → D-Glucose 6-phosphate + D-Glucose  (cytosol)
   Genes: WP_040375454.1

10. Xylose isomerase (XYLI2), EC 5.3.1.5
   D-Glucose ⇌ D-Fructose  (cytosol)
   Genes: WP_040373941.1

11. Hexokinase (D-fructose:ATP) (HEX7), EC 2.7.1.4
   ATP + D-Fructose → ADP + D-Fructose 6-phosphate + H+  (cytosol)
   Genes: WP_040373945.1

12. D-fructose 6-phosphate phosphatase (F6PP)
   D-Fructose 6-phosphate + H2O → D-Fructose + Phosphate  (cytosol)
   Genes: WP_040374381.1

13. Mannitol-1-phosphate 5-dehydrogenase (M1PD), EC 1.1.1.17
   D-Mannitol 1-phosphate + NAD+ ⇌ D-Fructose 6-phosphate + H+ + NADH  (cytosol)
   Genes: WP_040376683.1

14. Mannose-6-phosphate isomerase (MAN6PI), EC 5.3.1.8
   D-Mannose 6-phosphate ⇌ D-Fructose 6-phosphate  (cytosol)
   Genes: WP_040372318.1

15. N-acetylmuramate 6-phosphate hydrolase (ACM6PH), EC 4.2.1.126
   N-acetylmuramate 6-phosphate + H2O → N-Acetyl-D-glucosamine 6-phosphate + D-Lactate  (cytosol)
   Genes: WP_040373197.1

16. N-acetylglucosamine-6-phosphate deacetylase (AGDC), EC 3.5.1.25
   N-Acetyl-D-glucosamine 6-phosphate + H2O → Acetate + D-Glucosamine 6-phosphate  (cytosol)
   Genes: WP_040375231.1

17. N-acetylmannosamine 6-phosphate epimerase (AMANAPEr), EC 5.1.3.9
   N-Acetyl-D-mannosamine 6-phosphate ⇌ N-Acetyl-D-glucosamine 6-phosphate  (cytosol)
   Genes: WP_040373703.1

18. N-Acetylneuraminate lyase (ACNML), EC 4.1.3.3
   N-Acetylneuraminate → N-Acetyl-D-mannosamine + Pyruvate  (cytosol)
   Genes: WP_040375503.1

19. N-acetyl-D-mannosamine kinase (AMANK), EC 2.7.1.60
   N-Acetyl-D-mannosamine + ATP → N-Acetyl-D-mannosamine 6-phosphate + ADP + H+  (cytosol)
   Genes: WP_040375805.1

20. Alcohol dehydrogenase (methanol) (ALCD1), EC 1.1.1.244
   Methanol + NAD+ ⇌ Formaldehyde + H+ + NADH  (cytosol)
   Genes: WP_040376161.1

21. Alcohol dehydrogenase (glycerol) (ALCD19), EC 1.1.1.72
   D-Glyceraldehyde + H+ + NADH ⇌ Glycerol + NAD+  (cytosol)
   Genes: WP_040375529.1

22. Glycerol kinase (GLYK), EC 2.7.1.30
   ATP + Glycerol → ADP + Glycerol 3-phosphate + H+  (cytosol)
   Genes: WP_040375310.1

23. Glycerol-3-phosphatase (G3PT), EC 3.1.3.21
   Glycerol 3-phosphate + H2O → Glycerol + Phosphate  (cytosol)
   Genes: WP_040374381.1

24. Alcohol dehydrogenase (butanol) (ALCD4), EC 1.1.1, 1.1.1.-
   NAD+ + Butanol ⇌ Butanal + H+ + NADH  (cytosol)
   Genes: WP_040375529.1 or WP_040376161.1

25. Aldehyde dehydrogenase (butanal, NAD) (ALDD4)
   Butanal + H2O + NAD+ → Butyrate (n-C4:0) + 2 H+ + NADH  (cytosol)
   Genes: WP_040373449.1 or WP_040376107.1

26. Butyraldehyde:ferredoxin oxidoreductase (BUTAFDOR)
   Butanal + H2O + Ferredoxin (oxidized form 4:2) ⇌ Butyrate (n-C4:0) + 3 H+ + Ferredoxin (reduced form 4:2)  (cytosol)

27. 4-methyl-2-oxopentaoate dehydrogenase (ferredoxin) (VOR1b)
   4-Methyl-2-oxopentanoate + CoA + Ferredoxin (oxidized form 4:2) ⇌ CO2 + H+ + Isovaleryl-CoA + Ferredoxin (reduced form 4:2)  (cytosol)

28. 3-methyl-2-oxobutanoate dehydrogenase (ferredoxin) (VOR2b)
   3-Methyl-2-oxobutanoate + CoA + Ferredoxin (oxidized form 4:2) ⇌ CO2 + H+ + Isobutyryl-CoA + Ferredoxin (reduced form 4:2)  (cytosol)

29. 3-oxoacid CoA-transferase (Succinyl-CoA: 3-methylbutanoate) (OCOAT2r)
   Succinyl-CoA + 3-Methylbutanoic acid ⇌ Succinate + Isovaleryl-CoA  (cytosol)
   Genes: WP_081704738.1

30. Propanoyl-CoA: succinate CoA-transferase (PPCSCT), EC 2.8.3.1
   Propanoyl-CoA + Succinate → Propionate (n-C3:0) + Succinyl-CoA  (cytosol)
   Genes: WP_040374411.1

31. Acetate-CoA ligase (ADP-forming) (ACCOAL), EC 6.2.1.13
   ATP + CoA + Propionate (n-C3:0) → ADP + Phosphate + Propanoyl-CoA  (cytosol)
   Genes: WP_040374500.1

32. Phosphate acetyltransferase (PTA2), EC 2.3.1.8
   Phosphate + Propanoyl-CoA → CoA + Propanoyl phosphate  (cytosol)
   Genes: WP_040376336.1

33. Propionate kinase (PPAKr), EC 2.7.2.15
   ADP + Propanoyl phosphate ⇌ ATP + Propionate (n-C3:0)  (cytosol)
   Genes: WP_040376497.1

34. Methylmalonyl-CoA mutase (MMM)
   Succinyl-CoA → (S)-Methylmalonyl-CoA  (cytosol)
   Genes: WP_040375055.1

35. Methylmalonyl-CoA decarboxylase (MMCD), EC 4.1.1.9
   H+ + (S)-Methylmalonyl-CoA → CO2 + Propanoyl-CoA  (cytosol)

36. Methylmalonyl-CoA epimerase (MME), EC 5.1.99.1
   (R)-Methylmalonyl-CoA ⇌ (S)-Methylmalonyl-CoA  (cytosol)
   Genes: WP_040374344.1 or WP_040375047.1

37. Methylmalonyl-CoA mutase (MMM2), EC 5.4.99.2
   Succinyl-CoA → (R)-Methylmalonyl-CoA  (cytosol)
   Genes: WP_040375055.1 or (WP_040375055.1 and WP_040375056.1)

38. Aldehyde dehydrogenase (propanal, NADP) (ALDD3y)
   H2O + NADP+ + Propanal → 2 H+ + NADPH + Propionate (n-C3:0)  (cytosol)
   Genes: WP_040375546.1

39. Allantoate amidohydrolase (ALLTAMH), EC 3.5.3.9
   Allantoate + 2 H+ + 2 H2O → CO2 + 2 Ammonium + (-)-Ureidoglycolate  (cytosol)
   Genes: WP_040375450.1

40. Altronate hydrolase (ALTRH), EC 4.2.1.7
   D-Altronate → 2-Dehydro-3-deoxy-D-gluconate + H2O  (cytosol)
   Genes: WP_040373778.1

41. L-fucose isomerase (ARABDI), EC 5.3.1.3
   D Arabinose ⇌ D-Ribulose  (cytosol)
   Genes: WP_040374585.1

42. L-arabinose isomerase (ARAI), EC 5.3.1.4
   L-Arabinose ⇌ L-Ribulose  (cytosol)

43. L-ribulokinase (L-ribulose) (RBK_L1), EC 2.7.1.16
   ATP + L-Ribulose → ADP + H+ + L-Ribulose 5-phosphate  (cytosol)
   Genes: WP_040376184.1

44. L-ribulose-phosphate 4-epimerase (RBP4E), EC 5.1.3.4
   L-Ribulose 5-phosphate ⇌ D-Xylulose 5-phosphate  (cytosol)
   Genes: WP_040376183.1

45. Arginine deiminase (ARGDr), EC 3.5.3.6
   L-Arginine + H2O → L-Citrulline + Ammonium  (cytosol)
   Genes: WP_040376584.1

46. 6-phospho-beta-glucosidase (BGLA1)
   H2O + 6pgg c → D-Glucose 6-phosphate + D-Glucose  (cytosol)
   Genes: WP_040374075.1 or WP_040374080.1

47. 3,5-cyclic-nucleotide phosphodiesterase (CDGUNPD)
   H2O + Cyclic diguanosine monophosphate → H+ + 5-Phosphoguanylyl(3->5)guanosine  (cytosol)
   Genes: WP_040374397.1 or WP_040374787.1 or WP_040374925.1 or WP_040376420.1 or WP_040376465.1 or WP_051387402.1 or WP_081704973.1

48. Deoxyribokinase (DRBK), EC 2.7.1.15
   ATP + Deoxyribose → 2-Deoxy-D-ribose 5-phosphate + ADP + H+  (cytosol)
   Genes: WP_040374662.1 or WP_040375848.1

49. Deoxyribose-phosphate aldolase (DRPA), EC 4.1.2.4
   2-Deoxy-D-ribose 5-phosphate → Acetaldehyde + Glyceraldehyde 3-phosphate  (cytosol)
   Genes: WP_040373850.1

50. Aldehyde dehydrogenase (acetaldehyde, NAD) (ALDD2x), EC 1.2.1.5
   Acetaldehyde + H2O + NAD+ → Acetate + 2 H+ + NADH  (cytosol)
   Genes: WP_040373449.1 or WP_040374228.1 or WP_040375530.1 or WP_040375546.1 or WP_040376107.1 or (WP_040374228.1 and WP_040375546.1)

51. Aldehyde dehydrogenase (acetaldehyde, NADP) (ALDD2y), EC 1.2.1.5
   Acetaldehyde + H2O + NADP+ → Acetate + 2 H+ + NADPH  (cytosol)
   Genes: WP_040375546.1

52. Tagatose-bisphosphate aldolase (TGBPA), EC 4.1.2.40
   D-Tagatose 1,6-biphosphate ⇌ Dihydroxyacetone phosphate + Glyceraldehyde 3-phosphate  (cytosol)

53. Alkaline phosphatase (ALKP), EC 3.1.3.2
   Dihydroxyacetone phosphate + H2O → Dihydroxyacetone + Phosphate  (cytosol)
   Genes: WP_040375277.1 or WP_051387260.1

54. Phosphopentomutase 2 (deoxyribose) (PPM2), EC 5.4.2.7
   2-Deoxy-D-ribose 1-phosphate ⇌ 2-Deoxy-D-ribose 5-phosphate  (cytosol)
   Genes: WP_040375291.1

55. Fructose-1-phosphate kinase (FRUK), EC 2.7.1.56
   ATP + D-Fructose 1-phosphate → ADP + D-Fructose 1,6-bisphosphate + H+  (cytosol)
   Genes: WP_040374117.1

56. A-galactosidase (melibiose) (GALS3), EC 3.2.1.22
   H2O + Melibiose → D-Galactose + D-Glucose  (cytosol)
   Genes: WP_081704823.1

57. Galactokinase (GALKr), EC 2.7.1.6
   ATP + D-Galactose ⇌ ADP + Alpha-D-Galactose 1-phosphate + H+  (cytosol)
   Genes: WP_040372333.1 or WP_040374651.1

58. Glucuronate isomerase (D-glucuronate) (GUI1), EC 5.3.1.12
   D-Glucuronate ⇌ D-Fructuronate  (cytosol)
   Genes: WP_040373782.1

59. Mannonate oxidoreductase (MANAO), EC 1.1.1.57
   D-Mannonate + NAD+ ⇌ D-Fructuronate + H+ + NADH  (cytosol)

60. Glucuronate isomerase (D-galacturonate) (GUI2), EC 5.3.1.12
   D-Galacturonate ⇌ D-Tagaturonate  (cytosol)
   Genes: WP_040373782.1

61. Tagaturonate reductase (TAGURr), EC 1.1.1.58
   D-Altronate + NAD+ ⇌ H+ + NADH + D-Tagaturonate  (cytosol)
   Genes: WP_040373779.1

62. Hydroxypyruvate reductase (NADH) (HPYRRx), EC 1.1.1.81
   H+ + Hydroxypyruvate + NADH → (R)-Glycerate + NAD+  (cytosol)
   Genes: WP_040374905.1

63. Hydroxypyruvate reductase (NADPH) (HPYRRy), EC 1.1.1.81
   H+ + Hydroxypyruvate + NADPH → (R)-Glycerate + NADP+  (cytosol)
   Genes: WP_040374905.1

64. L-idonate 5-dehydrogenase (IDOND), EC 1.1.1.366
   5-Dehydro-D-gluconate + H+ + NADH ⇌ L-Idonate + NAD+  (cytosol)

65. Ketoinositol reductase (INOSR)
   Myo-Inositol + NADP+ ⇌ H+ + NADPH + 2-Inosose  (cytosol)
   Genes: WP_040373658.1 or WP_040373788.1

66. B-galactosidase (LACZ), EC 3.2.1.23
   H2O + Lactose → D-Galactose + D-Glucose  (cytosol)
   Genes: WP_040373839.1 or WP_040375372.1 or WP_040375374.1

67. B-galactosidase (LACZpp), EC 3.2.1.23
   H2O + Lactose → D-Galactose + D-Glucose  (periplasm)
   Genes: WP_040375372.1

68. Lactaldehyde dehydrogenase (LCADi), EC 1.2.1.22
   H2O + L-Lactaldehyde + NAD+ → 2 H+ + L-Lactate + NADH  (cytosol)
   Genes: WP_040373449.1 or WP_040375546.1 or WP_040376107.1

69. Lacaldehyde reductase (S-propane-1,2-diol forming) (LCARS), EC 1.1.1.77
   H+ + L-Lactaldehyde + NADH ⇌ (S)-Propane-1,2-diol + NAD+  (cytosol)
   Genes: WP_040374228.1 or WP_040374865.1 or WP_040375529.1

70. Maltodextrin glucosidase (maltoheptaose) (MLTG5), EC 3.2.1.20
   H2O + Maltoheptaose → D-Glucose + Maltohexaose  (cytosol)
   Genes: WP_040376032.1 or WP_040376501.1

71. Maltodextrin glucosidase (maltohexaose) (MLTG4), EC 3.2.1.20
   H2O + Maltohexaose → D-Glucose + Maltopentaose  (cytosol)
   Genes: WP_040376032.1 or WP_040376501.1

72. Maltodextrin glucosidase (maltopentaose) (MLTG3), EC 3.2.1.74
   H2O + Maltopentaose → D-Glucose + Maltotetraose  (cytosol)
   Genes: WP_040376032.1 or WP_040376501.1

73. Maltodextrin glucosidase (maltotetraose) (MLTG2)
   H2O + Maltotetraose → D-Glucose + Maltotriose  (cytosol)
   Genes: WP_040376032.1 or WP_040376501.1

74. Maltodextrin glucosidase (maltotriose) (MLTG1), EC 3.2.1.20
   H2O + Maltotriose → D-Glucose + Maltose  (cytosol)
   Genes: WP_040376032.1 or WP_040376501.1

75. D-mannonate hydrolyase (MNNH), EC 4.2.1.8
   D-Mannonate → 2-Dehydro-3-deoxy-D-gluconate + H2O  (cytosol)
   Genes: WP_040375777.1

76. Ring 1,2-phenylacetyl-CoA epoxidase (NADPH) (PACCOAE)
   H+ + NADPH + O2 + Phenylacetyl-CoA → H2O + NADP+ + Ring 1,2-epoxyphenylacetyl-CoA  (cytosol)

77. Ring 1,2-epoxyphenylacetyl-CoA isomerase (oxepin-CoA forming) (REPHACCOAI)
   Ring 1,2-epoxyphenylacetyl-CoA ⇌ 2-oxepin-2(3H)-ylideneacetyl-CoA  (cytosol)
   Genes: WP_040373335.1

78. Oxepin-CoA hydrolase/ 3-oxo-5,6-dehydrosuberyl-CoA semialdehyde dehydrogenase (NADP+) (OXCOAHDH)
   2-oxepin-2(3H)-ylideneacetyl-CoA + 2 H2O + NADP+ → 3-oxo-5,6-dehydrosuberyl-CoA + 2 H+ + NADPH  (cytosol)
   Genes: WP_040373152.1

79. 3-oxo-5,6-dehydrosuberyl-CoA thiolase (OXDHCOAT), EC 2.3.1.223
   3-oxo-5,6-dehydrosuberyl-CoA + CoA → 2,3-dehydroadipyl-CoA + Acetyl-CoA  (cytosol)
   Genes: WP_040373335.1 and WP_040373961.1

80. 2,3-dehydroadipyl-CoA hydratase (DHACOAH), EC 4.2.1.17
   2,3-dehydroadipyl-CoA + H2O ⇌ (3S)-3-Hydroxyadipyl-CoA  (cytosol)
   Genes: WP_040374609.1

81. 3-hydroxyadipyl-CoA dehydrogenase (NAD+) (HADPCOADH3), EC 1.1.1.35
   (3S)-3-Hydroxyadipyl-CoA + NAD+ ⇌ H+ + NADH + 3-Oxoadipyl-CoA  (cytosol)

82. Phosphofructokinase (PFK_2), EC 2.7.1.56
   ATP + D-Tagatose 6-phosphate → ADP + H+ + D-Tagatose 1,6-biphosphate  (cytosol)
   Genes: WP_040376514.1

83. Phosphoglycolate phosphatase (PGLYCP), EC 3.1.3.18
   2-Phosphoglycolate + H2O → Glycolate + Phosphate  (cytosol)
   Genes: WP_040375718.1 or WP_040375807.1 or WP_040376368.1 or WP_081704927.1

84. Phosphomannomutase (PMANM), EC 5.4.2.8
   D-Mannose 1-phosphate ⇌ D-Mannose 6-phosphate  (cytosol)
   Genes: WP_040376404.1

85. Mannose 6-phosphate phosphatase (MN6PP)
   H2O + D-Mannose 6-phosphate → D-Mannose + Phosphate  (cytosol)
   Genes: WP_040374381.1 or WP_040374908.1

86. Hexokinase (D-mannose:ATP) (HEX4), EC 2.7.1.7
   ATP + D-Mannose → ADP + H+ + D-Mannose 6-phosphate  (cytosol)

87. Phosphopentomutase (PPM), EC 5.4.2, 5.4.2.2, 5.4.2.7
   Alpha-D-Ribose 1-phosphate ⇌ Alpha-D-Ribose 5-phosphate  (cytosol)
   Genes: WP_040375291.1

88. Ribose 5-phosphate phosphatase (R5PP)
   H2O + Alpha-D-Ribose 5-phosphate → Phosphate + D-Ribose  (cytosol)
   Genes: WP_040374381.1

89. Ribokinase (RBK), EC 2.7.1.15
   ATP + D-Ribose → ADP + H+ + Alpha-D-Ribose 5-phosphate  (cytosol)
   Genes: WP_040374662.1

90. Sucrose hydrolyzing enzyme (SUCR), EC 3.2.1.48
   H2O + Sucrose → D-Fructose + D-Glucose  (cytosol)
   Genes: WP_040376501.1

91. UDPglucose 4-epimerase (UDPG4E), EC 5.1.3.2
   UDPglucose ⇌ UDPgalactose  (cytosol)
   Genes: WP_040372337.1 or WP_040374200.1 or WP_040374650.1 or WP_040376673.1 or WP_051387277.1

92. Xylose isomerase (XYLI1), EC 5.3.1.5
   D-Xylose ⇌ D-Xylulose  (cytosol)
   Genes: WP_040373941.1

93. Xylulokinase (XYLK), EC 2.7.1.17
   ATP + D-Xylulose → ADP + H+ + D-Xylulose 5-phosphate  (cytosol)
   Genes: WP_040376192.1

94. Formyl-CoA Transferase (FORCT), EC 2.8.3.16
   Formyl-CoA + Oxalate ⇌ Formate + Oxalyl-CoA  (cytosol)
   Genes: WP_040373154.1

95. Oxalyl-CoA decarboxylase (OXCDC), EC 4.1.1.8
   H+ + Oxalyl-CoA → CO2 + Formyl-CoA  (cytosol)

Genes: WP_040374905.1, WP_040375149.1, WP_040372295.1, WP_040375262.1, WP_040372683.1, WP_040374075.1, WP_040374080.1, WP_040374500.1, WP_040373197.1, WP_040375503.1, WP_040375231.1, WP_040376161.1, WP_040375529.1, WP_040373449.1, WP_040374228.1, WP_040375530.1, WP_040375546.1, WP_040376107.1, WP_040375277.1, WP_051387260.1, WP_040375450.1, WP_040373778.1, WP_040373703.1, WP_040375805.1, WP_040374585.1, WP_040376584.1, WP_040374397.1, WP_040374787.1, WP_040374925.1, WP_040376420.1, WP_040376465.1, WP_051387402.1, WP_081704973.1, WP_040374609.1, WP_040374662.1, WP_040375848.1, WP_040373850.1, WP_040374381.1, WP_040373154.1, WP_040374117.1, WP_040372333.1, WP_040374651.1, WP_081704823.1, WP_040375310.1, WP_040374635.1, WP_040373782.1, WP_040373945.1, WP_040373658.1, WP_040373788.1, WP_040373839.1, WP_040375372.1, WP_040375374.1, WP_040374865.1, WP_040376683.1, WP_040372318.1, WP_040376032.1, WP_040376501.1, WP_040374344.1, WP_040375047.1, WP_040375055.1, WP_040375056.1, WP_040374908.1, WP_040375777.1, WP_081704738.1, WP_040373152.1, WP_040373335.1, WP_040373961.1, WP_040376514.1, WP_040375718.1, WP_040375807.1, WP_040376368.1, WP_081704927.1, WP_040376709.1, WP_040376404.1, WP_040376497.1, WP_040374411.1, WP_040375291.1, WP_040376336.1, WP_040376184.1, WP_040376183.1, WP_040373779.1, WP_040375454.1, WP_040372337.1, WP_040374200.1, WP_040374650.1, WP_040376673.1, WP_051387277.1, WP_040373941.1, WP_040376192.1